L-threonine biosynthesis in Paenimyroides viscosum

Class: Amino-acid biosynthesis. Proteins placed by automatic annotation (unreviewed entries).

Sub-pathway: L-threonine from L-aspartate
Step 1 of 5: aspartate kinase (EC 2.7.2.4). Genes: EG242_11440 (A0A3P1ATQ1), EG242_06600 (A0A3P1B297)
  L-aspartate + ATP = 4-phospho-L-aspartate + ADP [RHEA:23776]
Step 2 of 5: aspartate-semialdehyde dehydrogenase (EC 1.2.1.11). Genes: asd (EG242_09110, A0A3P1B0M7)
  L-aspartate 4-semialdehyde + phosphate + NADP(+) = 4-phospho-L-aspartate + NADPH + H(+) [RHEA:24284]
